# Citrate cycle (TCA cycle) - Echinicola marina
KEGG pathway emai00020
Organism: Echinicola marina (Prokaryotes > Bacteria > Bacteroidota > Echinicola)
Derived from the reference map by orthology, which does not show that the pathway is active here.
Class: Metabolism > Carbohydrate metabolism

The citrate cycle (TCA cycle, Krebs cycle) is an important aerobic pathway for the final steps of the oxidation of carbohydrates and fatty acids. The cycle starts with acetyl-CoA, the activated form of acetate, derived from glycolysis and pyruvate oxidation for carbohydrates and from beta oxidation of fatty acids. The two-carbon acetyl group in acetyl-CoA is transferred to the four-carbon compound of oxaloacetate to form the six-carbon compound of citrate. In a series of reactions two carbons in citrate are oxidized to CO2 and the reaction pathway supplies NADH for use in the oxidative phosphorylation and other metabolic processes. The pathway also supplies important precursor metabolites including 2-oxoglutarate. At the end of the cycle the remaining four-carbon part is transformed back to oxaloacetate. According to the genome sequence data, many organisms seem to lack genes for the full cycle, but contain genes for specific segments.

Citrate cycle (TCA cycle, Krebs cycle) (module M00009, complete in this genome):
1. Acetyl-CoA + Oxaloacetate <=> Citrate. Citrate + CoA <=> Acetyl-CoA + H2O + Oxaloacetate (R00351, EC 2.3.3.1). Catalysed by citrate synthase: KZP23_19805.
2. Citrate <=> Isocitrate. Citrate <=> cis-Aconitate + H2O (R01325, EC 4.2.1.3). Catalysed by aconitate hydratase: KZP23_12690, acnA (KZP23_21350). Then: Isocitrate <=> cis-Aconitate + H2O (R01900, EC 4.2.1.3). Catalysed by aconitate hydratase: KZP23_12690, acnA. Alternatively: Citrate <=> Isocitrate (R01324, EC 4.2.1.3). Catalysed by aconitate hydratase: KZP23_12690, acnA.
3. Isocitrate => 2-Oxoglutarate. Isocitrate + NADP+ <=> Oxalosuccinate + NADPH + H+ (R01899, EC 1.1.1.42). Catalysed by isocitrate dehydrogenase: KZP23_09320, KZP23_21470. Then: Oxalosuccinate <=> 2-Oxoglutarate + CO2 (R00268, EC 1.1.1.42). Catalysed by isocitrate dehydrogenase: KZP23_09320, KZP23_21470. Alternatively: Isocitrate + NADP+ <=> 2-Oxoglutarate + CO2 + NADPH + H+ (R00267, EC 1.1.1.42). Catalysed by isocitrate dehydrogenase: KZP23_09320, KZP23_21470.
4. 2-Oxoglutarate + Enzyme N6-(lipoyl)lysine => [Dihydrolipoyllysine-residue succinyltransferase] S-succinyldihydrolipoyllysine. 2-Oxoglutarate + Thiamin diphosphate <=> 3-Carboxy-1-hydroxypropyl-ThPP + CO2 (R00621, EC 1.2.4.2). Catalysed by 2-oxoglutarate dehydrogenase E1 component: KZP23_04075. Then: 3-Carboxy-1-hydroxypropyl-ThPP + Enzyme N6-(lipoyl)lysine <=> [Dihydrolipoyllysine-residue succinyltransferase] S-succinyldihydrolipoyllysine + Thiamin diphosphate (R03316, EC 1.2.4.2). Catalysed by 2-oxoglutarate dehydrogenase E1 component: KZP23_04075. Alternatively: 2-Oxoglutarate + Enzyme N6-(lipoyl)lysine <=> [Dihydrolipoyllysine-residue succinyltransferase] S-succinyldihydrolipoyllysine + CO2 (R01700, EC 1.2.4.2). Catalysed by 2-oxoglutarate dehydrogenase E1 component: KZP23_04075.
5. [Dihydrolipoyllysine-residue succinyltransferase] S-succinyldihydrolipoyllysine <=> Succinyl-CoA + Enzyme N6-(dihydrolipoyl)lysine. Succinyl-CoA + Enzyme N6-(dihydrolipoyl)lysine <=> CoA + [Dihydrolipoyllysine-residue succinyltransferase] S-succinyldihydrolipoyllysine (R02570, EC 2.3.1.61). Catalysed by 2-oxoglutarate dehydrogenase E2 component (dihydrolipoamide succinyltransferase): odhB (KZP23_04070), KZP23_12275.
6. Enzyme N6-(dihydrolipoyl)lysine <=> Enzyme N6-(lipoyl)lysine. Enzyme N6-(dihydrolipoyl)lysine + NAD+ <=> Enzyme N6-(lipoyl)lysine + NADH + H+ (R07618, EC 1.8.1.4). Catalysed by dihydrolipoyl dehydrogenase: lpdA (KZP23_04060), lpdA (KZP23_22605).
7. Succinyl-CoA <=> Succinate. ATP + Succinate + CoA <=> ADP + Orthophosphate + Succinyl-CoA (R00405, EC 6.2.1.5). Catalysed by succinyl-CoA synthetase alpha subunit: sucD (KZP23_00075); succinyl-CoA synthetase beta subunit: sucC (KZP23_19220).
8. Succinate <=> Fumarate. Quinone + Succinate <=> Hydroquinone + Fumarate (R02164, EC 1.3.5.1). Catalysed by succinate dehydrogenase flavoprotein subunit: KZP23_21040; succinate dehydrogenase iron-sulfur subunit: KZP23_21035; succinate dehydrogenase cytochrome b subunit: KZP23_21045.
9. Fumarate <=> (S)-Malate. (S)-Malate <=> Fumarate + H2O (R01082, EC 4.2.1.2). Catalysed by fumarate hydratase, class II: fumC (KZP23_06950).
10. (S)-Malate <=> Oxaloacetate. (S)-Malate + NAD+ <=> Oxaloacetate + NADH + H+ (R00342, EC 1.1.1.37). Catalysed by malate dehydrogenase: mdh (KZP23_10330).

Pyruvate oxidation, pyruvate => acetyl-CoA (module M00307, complete in this genome):
1. Pyruvate + Thiamin diphosphate => 2-(alpha-Hydroxyethyl)thiamine diphosphate. Pyruvate + Thiamin diphosphate <=> 2-(alpha-Hydroxyethyl)thiamine diphosphate + CO2 (R00014, EC 1.2.4.1). Catalysed by pyruvate dehydrogenase E1 component subunit alpha: pdhA (KZP23_05255); pyruvate dehydrogenase E1 component subunit beta: KZP23_20385.
2. 2-(alpha-Hydroxyethyl)thiamine diphosphate + Enzyme N6-(lipoyl)lysine <=> [Dihydrolipoyllysine-residue acetyltransferase] S-acetyldihydrolipoyllysine + Thiamin diphosphate (R03270, EC 1.2.4.1). Catalysed by pyruvate dehydrogenase E1 component subunit alpha: pdhA; pyruvate dehydrogenase E1 component subunit beta: KZP23_20385.
3. [Dihydrolipoyllysine-residue acetyltransferase] S-acetyldihydrolipoyllysine <=> Acetyl-CoA + Enzyme N6-(dihydrolipoyl)lysine. Acetyl-CoA + Enzyme N6-(dihydrolipoyl)lysine <=> CoA + [Dihydrolipoyllysine-residue acetyltransferase] S-acetyldihydrolipoyllysine (R02569, EC 2.3.1.12). Catalysed by pyruvate dehydrogenase E2 component (dihydrolipoyllysine-residue acetyltransferase): KZP23_20815.
Alternative to steps 1-3: Pyruvate => Acetyl-CoA. Pyruvate + CoA + NAD+ <=> Acetyl-CoA + CO2 + NADH + H+ (R00209, EC 1.2.1.104). Catalysed by pyruvate dehydrogenase E1 component subunit alpha: pdhA; pyruvate dehydrogenase E1 component subunit beta: KZP23_20385; dihydrolipoyl dehydrogenase: lpdA; pyruvate dehydrogenase E2 component (dihydrolipoyllysine-residue acetyltransferase): KZP23_20815.
4. Enzyme N6-(dihydrolipoyl)lysine <=> Enzyme N6-(lipoyl)lysine. Reaction R07618 (lpdA), as in step 6 of module M00009.

Further reactions:
Oxaloacetate => Phosphoenolpyruvate. ATP + Oxaloacetate <=> ADP + Phosphoenolpyruvate + CO2 (R00341, EC 4.1.1.49). Catalysed by phosphoenolpyruvate carboxykinase (ATP): pckA (KZP23_20315).

Compounds on the reference map, across all species:
Pyruvate; Acetyl-CoA; 2-Oxoglutarate; Oxaloacetate; Succinate; Thiamin diphosphate; Phosphoenolpyruvate; Succinyl-CoA; Fumarate; (S)-Malate; Citrate; Isocitrate; cis-Aconitate; 2-(alpha-Hydroxyethyl)thiamine diphosphate; Oxalosuccinate; 3-Carboxy-1-hydroxypropyl-ThPP; Enzyme N6-(lipoyl)lysine; Enzyme N6-(dihydrolipoyl)lysine; [Dihydrolipoyllysine-residue succinyltransferase] S-succinyldihydrolipoyllysine; [Dihydrolipoyllysine-residue acetyltransferase] S-acetyldihydrolipoyllysine

Modules complete in this genome:
Citrate cycle, first carbon oxidation, oxaloacetate => 2-oxoglutarate (M00010)
Citrate cycle, second carbon oxidation, 2-oxoglutarate => oxaloacetate (M00011)
Gluconeogenesis, oxaloacetate => fructose-6P (M00003)
Citrate cycle (TCA cycle, Krebs cycle) (M00009)
Pyruvate oxidation, pyruvate => acetyl-CoA (M00307)

Related pathways:
Glycolysis / Gluconeogenesis; Ascorbate and aldarate metabolism; Fatty acid biosynthesis; Fatty acid degradation; Oxidative phosphorylation; Arginine biosynthesis; Alanine, aspartate and glutamate metabolism; Valine, leucine and isoleucine degradation; Tyrosine metabolism; D-Amino acid metabolism; Glyoxylate and dicarboxylate metabolism
